Organism: Gossypium hirsutum
Source: MapMan bin assignment (PLAZA 5.0)

Genes assigned to this bin (2):
- Gohir.A03G117000
- Gohir.D02G146900

MapMan bin: Cell cycle organisation > DNA replication > elongation > DNA polymerase alpha complex > primase component POLA3
Identifier: 13.2.3.1.3
Parent bin: Cell cycle organisation > DNA replication > elongation > DNA polymerase alpha complex
